# Cell cycle organisation > DNA replication > initiation > MCM8-9 auxiliary complex

Organism: Utricularia gibba
Source: MapMan bin assignment (PLAZA 5.0)

Cell cycle organisation > DNA replication > initiation > MCM8-9 auxiliary complex > component MCM8 (1):
- unitig_578.g15710

Cell cycle organisation > DNA replication > initiation > MCM8-9 auxiliary complex > component MCM9 (1):
- unitig_0.g609

Identifier: 13.2.2.2
Parent bin: Cell cycle organisation > DNA replication > initiation
Child terms with annotated genes: Cell cycle organisation > DNA replication > initiation > MCM8-9 auxiliary complex > component MCM8 (1); Cell cycle organisation > DNA replication > initiation > MCM8-9 auxiliary complex > component MCM9 (1)
